# Vang02g15530 targets

Organism: Vigna angularis
Source: PlantRegMap
Method: promoter scan with the factor's binding motif, no further support

Genes with the motif in their promoter (311):
Vang0002ss00560, Vang0004ss00710, Vang0004ss00880, Vang0005s00150, Vang0005s00580, Vang0010ss02530, Vang0013ss01270, Vang0021ss00450, Vang0021ss00870, Vang0021ss01980, Vang0022ss00200, Vang0022ss02400, Vang0022ss02760, Vang0022ss03050, Vang0026ss00040, Vang0029ss00790, Vang0030ss00060, Vang0030ss00100, Vang0030ss00290, Vang0032ss00320, Vang0032ss00720, Vang0032ss02560, Vang0033ss00380, Vang0033ss01000, Vang0039ss01600,
Vang0041s00160, Vang0041s00210, Vang0045ss00190, Vang0045ss00430, Vang0045ss00730, Vang0045ss01290, Vang0052ss00400, Vang0053ss00200, Vang0053ss00320, Vang0057s00420, Vang0057s00680, Vang0057ss00300, Vang0057ss01400, Vang0058ss00570, Vang0064ss00390, Vang0065ss00150, Vang0066ss00240, Vang0069ss01260, Vang0071ss00620, Vang0071ss00670, Vang0071ss00850, Vang0082s00220, Vang0087s00310, Vang0090s00100, Vang0110s00280,
Vang0114s00100, Vang0126s00320, Vang0137s00160, Vang0143s00180, Vang0145s00460, Vang0148s00190, Vang0149s00100, Vang0155s00040, Vang0159s00380, Vang0172s00250, Vang0176s00030, Vang0184s00360, Vang01g01180, Vang01g01420, Vang01g01490, Vang01g01640, Vang01g01770, Vang01g05120, Vang01g05250, Vang01g05610, Vang01g07710, Vang01g07840, Vang01g08300, Vang01g08700, Vang01g09360,
Vang01g14230, Vang01g14650, Vang01g15230, Vang01g15270, Vang01g15790, Vang01g17720, Vang01g18840, Vang01g19240, Vang0204s00310, Vang0216s00200, Vang0217s00340, Vang0238s00160, Vang0238s00290, Vang0259s00100, Vang0259s00150, Vang0260s00140, Vang0263s00080, Vang0268s00360, Vang02g00410, Vang02g01620, Vang02g01660, Vang02g02570, Vang02g02640, Vang02g02760, Vang02g05990,
Vang02g06710, Vang02g06930, Vang02g07000, Vang02g07890, Vang02g08370, Vang02g08850, Vang02g09490, Vang02g11340, Vang02g12710, Vang02g14970, Vang0304s00230, Vang0333s00200, Vang0337s00040, Vang0337s00070, Vang0337s00100, Vang0347s00100, Vang0374s00110, Vang0380s00130, Vang03g01270, Vang03g01490, Vang03g01550, Vang03g02220, Vang03g06800, Vang03g07710, Vang03g09140,
Vang03g09790, Vang03g11140, Vang03g11740, Vang03g11780, Vang03g11960, Vang03g12220, Vang03g12550, Vang03g13110, Vang03g13520, Vang03g13810, Vang03g14050, Vang03g14180, Vang03g14240, Vang03g15050, Vang03g15640, Vang03g16750, Vang03g16840, Vang03g17270, Vang0444s00030, Vang0444s00070, Vang0452s00110, Vang0478s00080, Vang0490s00160, Vang04g01380, Vang04g01540,
Vang04g01720, Vang04g01970, Vang04g02330, Vang04g03150, Vang04g04410, Vang04g04920, Vang04g07080, Vang04g07480, Vang04g07520, Vang04g07850, Vang04g08050, Vang04g09490, Vang04g09680, Vang04g10280, Vang04g10910, Vang04g11320, Vang04g11630, Vang04g13180, Vang04g13950, Vang04g14400, Vang04g16390, Vang04g17320, Vang04g17360, Vang04g17480, Vang04g17950,
Vang0535s00020, Vang0537s00090, Vang0537s00160, Vang05g00700, Vang05g01150, Vang05g03550, Vang05g03590, Vang05g03650, Vang05g04390, Vang05g04820, Vang05g07320, Vang05g07570, Vang05g07880, Vang05g09080, Vang05g09310, Vang05g09850, Vang05g10390, Vang05g10480, Vang0605s00090, Vang0626s00010, Vang0636s00070, Vang0647s00020, Vang0647s00050, Vang0658s00080, Vang06g00040,
Vang06g00670, Vang06g01280, Vang06g01840, Vang06g02750, Vang06g03200, Vang06g03280, Vang06g04690, Vang06g06710, Vang06g08680, Vang06g09420, Vang06g10320, Vang06g10790, Vang06g11400, Vang06g12210, Vang06g12530, Vang06g12960, Vang06g13360, Vang06g13660, Vang06g15170, Vang06g15690, Vang06g15800, Vang06g16660, Vang06g17380, Vang06g19030, Vang06g19720,
Vang06g19760, Vang06g20090, Vang06g21270, Vang06g21520, Vang06g22270, Vang06g22340, Vang06g24510, Vang06g24870, Vang0751s00010, Vang0796s00030, Vang07g00800, Vang07g01730, Vang07g02090, Vang07g03700, Vang07g03960, Vang07g04100, Vang07g04350, Vang07g05030, Vang07g07130, Vang07g07180, Vang07g07200, Vang07g07330, Vang0823s00040, Vang0829s00020, Vang0857s00010,
Vang0894s00010, Vang08g00800, Vang08g01040, Vang08g01290, Vang08g02170, Vang08g02590, Vang08g03030, Vang08g04150, Vang08g04750, Vang08g04860, Vang0922s00020, Vang0954s00020, Vang0964s00010, Vang0990s00040, Vang09g00960, Vang09g01350, Vang09g01870, Vang09g02010, Vang09g04480, Vang09g04560, Vang09g04720, Vang09g04760, Vang09g06110, Vang09g06300, Vang1002s00010,
Vang1010s00030, Vang1026s00010, Vang1044s00010, Vang10g00540, Vang10g01050, Vang10g01100, Vang10g01140, Vang10g02020, Vang10g02420, Vang10g02660, Vang10g04090, Vang10g05380, Vang10g05530, Vang10g05800, Vang10g06030, Vang10g06070, Vang11g00270, Vang11g01250, Vang11g01650, Vang11g02260, Vang11g03360, Vang11g04070, Vang11g05870, Vang11g07320, Vang11g07370,
Vang11g07960, Vang11g07980, Vang11g08540, Vang11g10180, Vang11g12650, Vang11g12770, Vang11g13740, Vang11g13960, Vang11g16120, Vang11g16740, Vang11g17490
